Pentose phosphate pathway - Sulfurisphaera ohwakuensis
KEGG pathway soh00030
Organism: Sulfurisphaera ohwakuensis (Prokaryotes > Archaea > Thermoproteota > Sulfurisphaera)
Genes are placed on KEGG's reference pathway by orthology. The organism may not use every step.
Class: Metabolism > Carbohydrate metabolism

[Semi-phosphorylative Entner-Doudoroff pathway, gluconate/galactonate => glycerate-3P (module M00633, complete in this genome)]
Step 1: D-Gluconic acid => 2-Dehydro-3-deoxy-D-gluconate. D-Gluconic acid <=> 2-Dehydro-3-deoxy-D-gluconate + H2O (R01538, EC 4.2.1.140). Catalysed by gluconate/galactonate dehydratase: D1869_12965, D1869_13875.
Step 2: 2-Dehydro-3-deoxy-D-gluconate => 2-Dehydro-3-deoxy-6-phospho-D-gluconate. ATP + 2-Dehydro-3-deoxy-D-gluconate <=> ADP + 2-Dehydro-3-deoxy-6-phospho-D-gluconate (R01541, EC 2.7.1.178). Catalysed by 2-dehydro-3-deoxyglucono/galactono-kinase: D1869_13565.
Step 3: 2-Dehydro-3-deoxy-6-phospho-D-gluconate <=> D-Glyceraldehyde 3-phosphate + Pyruvate (R05605, EC 4.1.2.55). Catalysed by 2-dehydro-3-deoxy-phosphogluconate/2-dehydro-3-deoxy-6-phosphogalactonate aldolase: D1869_13570.
Step 4: New starting compound: D-Galactonate => 2-Dehydro-3-deoxy-D-galactonate. D-Galactonate <=> 2-Dehydro-3-deoxy-D-galactonate + H2O (R03033, EC 4.2.1.140). Catalysed by gluconate/galactonate dehydratase: D1869_12965, D1869_13875.
Step 5: 2-Dehydro-3-deoxy-D-galactonate => 2-Dehydro-3-deoxy-6-phospho-D-galactonate. ATP + 2-Dehydro-3-deoxy-D-galactonate <=> ADP + 2-Dehydro-3-deoxy-6-phospho-D-galactonate (R03387, EC 2.7.1.178). Catalysed by 2-dehydro-3-deoxyglucono/galactono-kinase: D1869_13565.
Step 6: 2-Dehydro-3-deoxy-6-phospho-D-galactonate => D-Glyceraldehyde 3-phosphate. 2-Dehydro-3-deoxy-6-phospho-D-galactonate <=> Pyruvate + D-Glyceraldehyde 3-phosphate (R01064, EC 4.1.2.55). Catalysed by 2-dehydro-3-deoxy-phosphogluconate/2-dehydro-3-deoxy-6-phosphogalactonate aldolase: D1869_13570.
Step 7: D-Glyceraldehyde 3-phosphate => 3-Phospho-D-glycerate. D-Glyceraldehyde 3-phosphate + NADP+ + H2O <=> 3-Phospho-D-glycerate + NADPH + H+ (R01058, EC 1.2.1.90). Catalysed by glyceraldehyde-3-phosphate dehydrogenase [NAD(P)+]: D1869_13560. Alternatively: D-Glyceraldehyde 3-phosphate + NAD+ + H2O <=> 3-Phospho-D-glycerate + NADH + H+ (R10860, EC 1.2.1.90). Catalysed by glyceraldehyde-3-phosphate dehydrogenase [NAD(P)+]: D1869_13560.

[Non-phosphorylative Entner-Doudoroff pathway, gluconate/galactonate => glycerate (module M00309, complete in this genome)]
Step 1: D-Gluconic acid => 2-Dehydro-3-deoxy-D-gluconate. Reaction R01538 (D1869_12965, D1869_13875), as in step 1 of module M00633.
Step 2: 2-Dehydro-3-deoxy-D-gluconate <=> D-Glyceraldehyde + Pyruvate (R08570, EC 4.1.2.55). Catalysed by 2-dehydro-3-deoxy-phosphogluconate/2-dehydro-3-deoxy-6-phosphogalactonate aldolase: D1869_13570.
Step 3: New starting compound: D-Galactonate => 2-Dehydro-3-deoxy-D-galactonate. Reaction R03033 (D1869_12965, D1869_13875), as in step 4 of module M00633.
Step 4: 2-Dehydro-3-deoxy-D-galactonate => D-Glyceraldehyde + Pyruvate. 2-Dehydro-3-deoxy-D-galactonate <=> Pyruvate + D-Glyceraldehyde (R10616, EC 4.1.2.55). Catalysed by 2-dehydro-3-deoxy-phosphogluconate/2-dehydro-3-deoxy-6-phosphogalactonate aldolase: D1869_13570.
Step 5: D-Glyceraldehyde => D-Glycerate. D-Glyceraldehyde + H2O + Acceptor <=> D-Glycerate + Reduced acceptor (R10324, EC 1.2.99.8). Catalysed by glyceraldehyde dehydrogenase large subunit: D1869_10085; glyceraldehyde dehydrogenase medium subunit: D1869_10095; glyceraldehyde dehydrogenase small subunit: D1869_10090.

[Pentose phosphate pathway, archaea, fructose-6P => ribose-5P (module M00580, complete in this genome)]
Step 1: D-Fructose 6-phosphate <=> D-arabino-Hex-3-ulose 6-phosphate. D-arabino-Hex-3-ulose 6-phosphate <=> D-Fructose 6-phosphate (R05339, EC 5.3.1.27). Catalysed by 6-phospho-3-hexuloisomerase: hxlB (D1869_00465).
Step 2: D-arabino-Hex-3-ulose 6-phosphate <=> D-Ribulose 5-phosphate. D-Ribulose 5-phosphate + Formaldehyde <=> D-arabino-Hex-3-ulose 6-phosphate (R05338, EC 4.1.2.43). Catalysed by 3-hexulose-6-phosphate synthase: hxlA (D1869_00695).
Step 3: D-Ribulose 5-phosphate <=> D-Ribose 5-phosphate. D-Ribose 5-phosphate <=> D-Ribulose 5-phosphate (R01056, EC 5.3.1.6). Catalysed by ribose 5-phosphate isomerase A: rpiA (D1869_07555).

[Pentose phosphate pathway, non-oxidative phase, fructose-6P => ribose-5P (module M00007, partly present)]
Step 1: D-Fructose 6-phosphate + D-Glyceraldehyde 3-phosphate <=> D-Erythrose 4-phosphate + D-Xylulose 5-phosphate (R01067, EC 2.2.1.1). Catalysed by transketolase: D1869_12475, D1869_12480.
Step 2: D-Erythrose 4-phosphate + D-Fructose 6-phosphate <=> Sedoheptulose 7-phosphate + D-Glyceraldehyde 3-phosphate. Reaction R08575. No gene is listed for this step.
Step 3: Sedoheptulose 7-phosphate + D-Glyceraldehyde 3-phosphate <=> D-Ribose 5-phosphate + D-Xylulose 5-phosphate (R01641, EC 2.2.1.1). Catalysed by transketolase: D1869_12475, D1869_12480.
Step 4: D-Xylulose 5-phosphate <=> D-Ribulose 5-phosphate. Reaction R01529. No gene is listed for this step.
Step 5: D-Ribulose 5-phosphate <=> D-Ribose 5-phosphate. Reaction R01056 (rpiA), as in step 3 of module M00580.

[Further reactions]
- D-Fructose 6-phosphate <=> alpha-D-Glucose 6-phosphate. alpha-D-Glucose 6-phosphate <=> D-Fructose 6-phosphate (R13199, EC 5.3.1.9). Catalysed by glucose/mannose-6-phosphate isomerase: D1869_12345.
- alpha-D-Glucose 6-phosphate <=> beta-D-Glucose 6-phosphate (R02739, EC 5.3.1.9). Catalysed by glucose/mannose-6-phosphate isomerase: D1869_12345.
- D-Fructose 1,6-bisphosphate <=> D-Glyceraldehyde 3-phosphate. D-Fructose 1,6-bisphosphate <=> Glycerone phosphate + D-Glyceraldehyde 3-phosphate (R01068, EC 4.1.2.13). Catalysed by fructose 1,6-bisphosphate aldolase/phosphatase: D1869_01185; fructose-bisphosphate aldolase, class I: D1869_12880.
- D-Ribose 5-phosphate <=> 5-Phospho-alpha-D-ribose 1-diphosphate. ATP + D-Ribose 5-phosphate <=> AMP + 5-Phospho-alpha-D-ribose 1-diphosphate (R01049, EC 2.7.6.1). Catalysed by ribose-phosphate pyrophosphokinase: D1869_06580.
- D-Fructose 1,6-bisphosphate => D-Fructose 6-phosphate. D-Fructose 1,6-bisphosphate + H2O <=> D-Fructose 6-phosphate + Orthophosphate (R00762, EC 3.1.3.11). Catalysed by fructose 1,6-bisphosphate aldolase/phosphatase: D1869_01185.
- alpha-D-Glucose 6-phosphate <=> beta-D-Fructose 6-phosphate (R02740, EC 5.3.1.9). Catalysed by glucose/mannose-6-phosphate isomerase: D1869_12345.
- D-Glycerate => 2-Phospho-D-glycerate. D-Glycerate + ATP <=> 2-Phospho-D-glycerate + ADP (R08572, EC 2.7.1.165). Catalysed by glycerate 2-kinase: D1869_11170.
- D-Ribose <=> D-Ribose 5-phosphate. ATP + D-Ribose <=> ADP + D-Ribose 5-phosphate (R01051, EC 2.7.1.15). Catalysed by ribokinase: D1869_02725, rbsK (D1869_12785).
- alpha-D-Ribose 1-phosphate <=> D-Ribose 5-phosphate (R01057, EC 5.4.2.2). Catalysed by phosphomannomutase / phosphoglucomutase: glmM (D1869_00715).
- Deoxyribose <=> 2-Deoxy-D-ribose 5-phosphate. 2-Deoxy-D-ribose 5-phosphate + ADP <=> Deoxyribose + ATP (R02750, EC 2.7.1.15). Catalysed by ribokinase: D1869_02725, rbsK.
- D-Glucose => D-Glucono-1,5-lactone. D-Glucose + NADP+ <=> D-Glucono-1,5-lactone + NADPH + H+ (R07147, EC 1.1.1.359). Catalysed by aldose 1-dehydrogenase [NAD(P)+]: D1869_09575.

[Modules complete in this genome]
- Non-phosphorylative Entner-Doudoroff pathway, gluconate/galactonate => glycerate (M00309)
- PRPP biosynthesis, ribose-5P => PRPP (M00005)
- Semi-phosphorylative Entner-Doudoroff pathway, gluconate/galactonate => glycerate-3P (M00633)
- Pentose phosphate pathway, archaea, fructose-6P => ribose-5P (M00580)
